# Epithelial cell signaling in Helicobacter pylori infection - Meriones unguiculatus (Mongolian gerbil)
KEGG pathway mun05120
Organism: Meriones unguiculatus (Mongolian gerbil) (Eukaryotes > Animals > Mammals > Rodents)
Genes are placed on KEGG's reference pathway by orthology. The organism may not use every step.
Class: Human Diseases > Infectious disease: bacterial

Two major virulence factors of H. pylori are the vacuolating cytotoxin (VacA) and the cag type-IV secretion system (T4SS) and its translocated effector protein, cytotoxin-associated antigen A (CagA). VacA binds to lipid rafts and glycosylphosphatidylinositol-anchored proteins (GPI-APs) of the target cell membrane. After insertion into the plasma membrane, VacA channels are endocytosed and eventually reach late endosomal compartments, increasing their permeability to anions with enhancement of the electrogenic vacuolar ATPase (v-ATPase) proton pump. In the presence of weak bases, osmotically active acidotropic ions will accumulate in the endosomes. This leads to water influx and vesicle swelling, an essential step in vacuole formation. In addition, it is reported that the VacA cleavage product binds to the tyrosine phosphatase receptor zeta (Ptprz) on epithelial cells and the induced signaling leads to the phosphorylation of the G protein-coupled receptor kinase-interactor 1 (Git1) and induces ulcerogenesis in mice. The other virulence factor cag T4SS mediates the translocation of the effector protein CagA, which is subsequently phosphorylated by a Src kinase. Phosphorylated CagA interacts with the protein tyrosine phosphatase SHP-2, thus stimulating its phosphatase activity. Activated SHP-2 is able to induce MAPK signalling through Ras/Raf-dependent and -independent mechanisms. Deregulation of this pathway by CagA may lead to abnormal proliferation and movement of gastric epithelial cells.

Interactions and regulation (reference wiring, genes placed by orthology):
  F11r group (F11r, Jam2, Jam3, Igsf5) binds Tjp1.
  Adam17 activates Hbegf.
  Hbegf activates Egfr.
  110539563 [CXCR1] acts indirectly on Adam10.
  Adam10 activates Hbegf.
  Csk inhibits Src/Lyn.
  Pak1 activates Map3k14.
  Pak1 acts indirectly on Map2k4 (phosphorylation).
  Map3k14 activates the complex of Chuk/110544653 [IKBKA] + Ikbkg + Ikbkb by phosphorylation.
  Map2k4 activates Mapk8/Mapk9/Mapk10 by phosphorylation.
  Mapk8/Mapk9/Mapk10 activates Jun.
  Jun induces expression of 110560483 [CXCL1_2_3]/110560489 [CXCL1_2_3]/110560490 [CXCL1_2_3].
  Chuk/110544653 [IKBKA] phosphorylates Nfkbia.
  Nfkbia dissociates from Nfkb1/Rela.
  Nfkb1/Rela induces expression of Ccl5 and 110560483 [CXCL1_2_3]/110560489 [CXCL1_2_3]/110560490 [CXCL1_2_3].
  Ikbkb phosphorylates Nfkbia.
  Mapk14 group (Mapk14, Mapk13, Mapk12, Mapk11) induces expression of 110560483 [CXCL1_2_3]/110560489 [CXCL1_2_3]/110560490 [CXCL1_2_3].
  Ptprz1 acts indirectly on Git1 (phosphorylation).
  Nod1 acts indirectly on Nfkb1/Rela.
  Atp6v1h group (Atp6v1h, Atp6v1a, Atp6v0d1, Atp6v0d2, Atp6v1b1, Atp6v1b2, Atp6v1c2, Atp6v1c1, Atp6v1d, Atp6v1e1, Atp6v1e2, Atp6v1f, Atp6v1g1, Atp6v1g2, Atp6v1g3, Atp6v0e1, Atp6v0e2, Tcirg1, Atp6v0a4, Atp6v0a1, Atp6v0a2, Atp6v0c, Atp6v0b, Atp6ap1, 110543308 [ATPeV1G]) is linked to H+ (relation type not given).

Genes:
  Plcg1 (110552794): 1-phosphatidylinositol 4,5-bisphosphate phosphodiesterase gamma-1 isoform X1 [K01116; EC 3.1.4.11]
  Atp6v1h (110564479): V-type proton ATPase subunit H isoform X1 [K02144]
  Atp6v1a (110560761): V-type proton ATPase catalytic subunit A [K02145; EC 7.1.2.2]
  Atp6v0d1 (110545715): V-type proton ATPase subunit d 1 [K02146]
  Atp6v0d2 (110565723): V-type proton ATPase subunit d 2 [K02146]
  Atp6v1b1 (110551236): V-type proton ATPase subunit B, kidney isoform [K02147]
  Atp6v1b2 (110557632): V-type proton ATPase subunit B, brain isoform [K02147]
  Atp6v1c2 (110552276): V-type proton ATPase subunit C 2 isoform X1 [K02148]
  Atp6v1c1 (110564275): V-type proton ATPase subunit C 1 isoform X1 [K02148]
  Atp6v1d (110557052): V-type proton ATPase subunit D [K02149]
  Atp6v1e1 (110546059): V-type proton ATPase subunit E 1 [K02150]
  Atp6v1e2 (110552341): V-type proton ATPase subunit E 2 [K02150]
  Atp6v1f (110564417): V-type proton ATPase subunit F [K02151]
  110543308: V-type H+-transporting ATPase subunit G [K02152]
  Atp6v1g1 (110556304): V-type proton ATPase subunit G 1 [K02152]
  Atp6v1g2 (110560128): V-type proton ATPase subunit G 2 isoform X1 [K02152]
  Atp6v1g3 (110560151): V-type proton ATPase subunit G 3 [K02152]
  Atp6v0e1 (110547820): V-type proton ATPase subunit e 1 [K02153]
  Atp6v0e2 (110559189): V-type proton ATPase subunit e 2 [K02153]
  Tcirg1 (110547113): V-type proton ATPase 116 kDa subunit a 3 [K02154]
  Atp6v0a4 (110547515): V-type proton ATPase 116 kDa subunit a 4 [K02154]
  Atp6v0a1 (110550886): V-type proton ATPase 116 kDa subunit a 1 isoform X4 [K02154]
  Atp6v0a2 (110552691): V-type proton ATPase 116 kDa subunit a 2 [K02154]
  Atp6v0c (110553030): V-type proton ATPase 16 kDa proteolipid subunit c isoform X1 [K02155]
  Casp3 (132653623): caspase-3 isoform X1 [K02187; EC 3.4.22.56]
  Nfkb1 (110558602): nuclear factor NF-kappa-B p105 subunit isoform X2 [K02580]
  Atp6v0b (110552933): V-type proton ATPase 21 kDa proteolipid subunit c'' [K03661]
  Atp6ap1 (110562533): V-type H+-transporting ATPase S1 subunit [K03662]
  110539563: C-X-C chemokine receptor type 1-like [K04175]
  Egfr (110539539): epidermal growth factor receptor [K04361; EC 2.7.10.1]
  Rac1 (110557417): ras-related C3 botulinum toxin substrate 1 isoform X1 [K04392]
  Cdc42 (110545010): cell division control protein 42 homolog isoform X2 [K04393]
  Pak1 (110547315): serine/threonine-protein kinase PAK 1 [K04409; EC 2.7.11.1]
  Map2k4 (110552225): dual specificity mitogen-activated protein kinase kinase 4 isoform X1 [K04430; EC 2.7.12.2]
  Mapk8 (110552285): mitogen-activated protein kinase 8 isoform X1 [K04440; EC 2.7.11.24]
  Mapk9 (110557386): mitogen-activated protein kinase 9 isoform X1 [K04440; EC 2.7.11.24]
  Mapk10 (110562875): mitogen-activated protein kinase 10 isoform X1 [K04440; EC 2.7.11.24]
  Mapk14 (110546562): mitogen-activated protein kinase 14 isoform X1 [K04441; EC 2.7.11.24]
  Mapk13 (110546585): mitogen-activated protein kinase 13 [K04441; EC 2.7.11.24]
  Mapk12 (110549673): mitogen-activated protein kinase 12 [K04441; EC 2.7.11.24]
  Mapk11 (110549680): mitogen-activated protein kinase 11 isoform X1 [K04441; EC 2.7.11.24]
  Jun (110559727): transcription factor Jun [K04448]
  Map3k14 (110545661): mitogen-activated protein kinase kinase kinase 14 [K04466; EC 2.7.11.25]
  110544653: LOW QUALITY PROTEIN: inhibitor of nuclear factor kappa-B kinase subunit alpha-like [K04467; EC 2.7.11.10]
  Chuk (110552966): inhibitor of nuclear factor kappa-B kinase subunit alpha isoform X1 [K04467; EC 2.7.11.10]
  Nfkbia (110562401): NF-kappa-B inhibitor alpha [K04734]
  Rela (110549347): transcription factor p65 isoform X1 [K04735]
  Met (110558703): hepatocyte growth factor receptor [K05099; EC 2.7.10.1]
  110560483: C-X-C motif chemokine 1/2/3 [K05505]
  110560489: C-X-C motif chemokine 1/2/3 [K05505]
  110560490: C-X-C motif chemokine 1/2/3 [K05505]
  Tjp1 (110546439): tight junction protein ZO-1 isoform X5 [K05701]
  Src (110566227): proto-oncogene tyrosine-protein kinase Src isoform X2 [K05704; EC 2.7.10.2]
  Csk (110558533): tyrosine-protein kinase CSK [K05728; EC 2.7.10.4]
  Git1 (110557997): ARF GTPase-activating protein GIT1 isoform X1 [K05737]
  Lyn (110541812): tyrosine-protein kinase Lyn isoform X1 [K05854; EC 2.7.10.2]
  Plcg2 (110550263): 1-phosphatidylinositol 4,5-bisphosphate phosphodiesterase gamma-2 [K05859; EC 3.1.4.11]
  Adam17 (110564190): disintegrin and metalloproteinase domain-containing protein 17 isoform X1 [K06059; EC 3.4.24.86]
  F11r (110554443): junctional adhesion molecule A [K06089]
  Adam10 (110561143): disintegrin and metalloproteinase domain-containing protein 10 [K06704; EC 3.4.24.81]
  Jam2 (110565202): junctional adhesion molecule B [K06735]
  Jam3 (110564948): junctional adhesion molecule C [K06785]
  Igsf5 (110559496): junctional adhesion molecule 4 [K06786]
  Ikbkb (110556613): inhibitor of nuclear factor kappa-B kinase subunit beta isoform X1 [K07209; EC 2.7.11.10]
  Ikbkg (110562528): NF-kappa-B essential modulator isoform X3 [K07210]
  Ptpn11 (110546380): tyrosine-protein phosphatase non-receptor type 11 isoform X1 [K07293; EC 3.1.3.48]
  Ptprz1 (110560722): receptor-type tyrosine-protein phosphatase zeta isoform X1 [K08114; EC 3.1.3.48]
  Hbegf (110557378): proheparin-binding EGF-like growth factor [K08523]
  Nod1 (110555055): nucleotide-binding oligomerization domain-containing protein 1 isoform X1 [K08727]
  Ccl5 (110555684): C-C motif chemokine 5 [K12499]
